# Chlorocyclohexane and chlorobenzene degradation - Dyadobacter chenhuakuii
KEGG pathway dyc00361
Organism: Dyadobacter chenhuakuii (Prokaryotes > Bacteria > Bacteroidota > Dyadobacter)
Derived from the reference map by orthology, which does not show that the pathway is active here.
Class: Metabolism > Xenobiotics biodegradation and metabolism

[Reactions]
- 1,3,4,6-Tetrachloro-1,4-cyclohexadiene => 2,4,5-Trichloro-2,5-cyclohexadiene-1-ol. 1,3,4,6-Tetrachloro-1,4-cyclohexadiene + H2O <=> 2,4,5-Trichloro-2,5-cyclohexadiene-1-ol + Hydrochloric acid (R05369, EC 3.8.1.5). Catalysed by haloalkane dehalogenase: NFI80_04125.
- 2,4,5-Trichloro-2,5-cyclohexadiene-1-ol => 2,5-Dichloro-2,5-cyclohexadiene-1,4-diol. 2,4,5-Trichloro-2,5-cyclohexadiene-1-ol + H2O <=> 2,5-Dichloro-2,5-cyclohexadiene-1,4-diol + Hydrochloric acid (R05370, EC 3.8.1.5). Catalysed by haloalkane dehalogenase: NFI80_04125.
- beta-1,2,3,4,5,6-Hexachlorocyclohexane => beta-2,3,4,5,6-Pentachlorocyclohexanol. beta-1,2,3,4,5,6-Hexachlorocyclohexane + H2O <=> beta-2,3,4,5,6-Pentachlorocyclohexanol + Hydrochloric acid (R07669, EC 3.8.1.5). Catalysed by haloalkane dehalogenase: NFI80_04125.
- beta-2,3,4,5,6-Pentachlorocyclohexanol => beta-2,3,5,6-Tetrachloro-1,4-cyclohexanediol. beta-2,3,4,5,6-Pentachlorocyclohexanol + H2O <=> beta-2,3,5,6-Tetrachloro-1,4-cyclohexanediol + Hydrochloric acid (R07670, EC 3.8.1.5). Catalysed by haloalkane dehalogenase: NFI80_04125.
